Galactose metabolism in Xenorhabdus beddingii

Class: Carbohydrate metabolism. Proteins placed by automatic annotation (unreviewed entries).

Member: galactokinase (EC 2.7.1.6). Genes: galK (Xbed_00134, A0A1Y2SS58)
  alpha-D-galactose + ATP = alpha-D-galactose 1-phosphate + ADP + H(+) [RHEA:13553]
Member: UDP-glucose--hexose-1-phosphate uridylyltransferase (EC 2.7.7.12). Genes: Xbed_00135 (A0A1Y2SRW9)
  alpha-D-galactose 1-phosphate + UDP-alpha-D-glucose = alpha-D-glucose 1-phosphate + UDP-alpha-D-galactose [RHEA:13989]
Member: UDP-glucose 4-epimerase (EC 5.1.3.2). Genes: Xbed_00136 (A0A1Y2SRY0)
  UDP-alpha-D-glucose = UDP-alpha-D-galactose [RHEA:22168]
